Path2Models BMID000000141814: Chlorocyclohexane and chlorobenzene degradation
Organism: Trypanosoma brucei brucei (strain 927/4 GUTat10.1)
1 reaction and 2 genes.
The model assigns no subsystems; reactions are grouped by the KEGG pathway of their KEGG reaction, so a group may be only a fragment of its pathway. Arrows are two-way because the pipeline did not curate directions.

1. Chloroacetic acid halidohydrolase, EC 3.8.1.10, 3.8.1.2, 3.8.1.3, 3.8.1.9
   H(+) + glycolate + Cl(-) <-> chloroacetate + H2O  (intracellular)
   Genes: MetaCyc_TB11_01_0120_MONOMER or MetaCyc_TB11_02_5270_MONOMER

Genes: MetaCyc_TB11_01_0120_MONOMER, MetaCyc_TB11_02_5270_MONOMER